AGORA2 Ochrobactrum intermedium LMG 3301: Starch and sucrose metabolism
Organism: Ochrobactrum intermedium LMG 3301
8 reactions and 6 genes.
Reactions are grouped by the subsystem they have in other AGORA2 strains.

1. 1,4-beta-D-Glucan glucohydrolase (BGLA), EC 3.2.1.21
   cellobiose + H2O -> 2 D-glucose  (cytoplasm)
   Genes: g.2725.peg.225

2. Glucose-1-phosphate cytidylyltransferase (EC 2.7.7.33) (G1PCT)
   CTP + D-Glucose 1-phosphate + H+ <-> CDPglucose + Diphosphate  (cytoplasm)
   Genes: g.2725.peg.2253

3. D Glucose 1 phosphate D glucose 1 phosphate 6 phosphotransferase irreversible (G1PPTi)
   2 D-Glucose 1-phosphate + H+ -> Alpha-D-Glucose 1,6-bisphosphate + D-glucose  (cytoplasm)
   Genes: g.2725.peg.4034

4. maltose-6-phosphate hydrolase (MALT6PH), EC 3.2.1.122
   H2O + Maltose 6-phosphate -> D-Glucose 6-phosphate + D-glucose  (cytoplasm)

5. alpha,alpha-trehalose-phosphate synthase (UDP-forming) (TRE6PS), EC 2.4.1.15
   D-Glucose 6-phosphate + UDPglucose -> H+ + alpha,alpha-Trehalose 6-phosphate + UDP  (cytoplasm)
   Genes: g.2725.peg.4327

6. trehalose-phosphatase (TRE6PP), EC 3.1.3.12
   H2O + alpha,alpha-Trehalose 6-phosphate -> phosphate + Trehalose  (cytoplasm)
   Genes: g.2725.peg.4263

7. maltose trehalose isomerase (MTI), EC 5.4.99.16
   Trehalose <-> Maltose  (cytoplasm)
   Genes: g.2725.peg.252

8. Alpha, Alpha-Trehalase (TREH), EC 3.2.1.28
   H2O + Trehalose -> 2 D-glucose  (cytoplasm)

Genes: g.2725.peg.225, g.2725.peg.2253, g.2725.peg.4034, g.2725.peg.252, g.2725.peg.4263, g.2725.peg.4327